Organism: Utricularia gibba
Source: MapMan bin assignment (PLAZA 5.0)

Genes assigned to this bin (1):
- unitig_744.g24132

MapMan bin: Protein translocation > chloroplast > thylakoid membrane Sec1 translocation system > component SecY1
Identifier: 23.1.5.2
Parent bin: Protein translocation > chloroplast > thylakoid membrane Sec1 translocation system
